# Carotenoid biosynthesis - Actinoalloteichus sp. GBA129-24
KEGG pathway acti00906
Organism: Actinoalloteichus sp. GBA129-24 (Prokaryotes > Bacteria > Actinomycetota > Actinoalloteichus)
Genes are placed on KEGG's reference pathway by orthology. The organism may not use every step.
Class: Metabolism > Metabolism of terpenoids and polyketides

[Lycopene biosynthesis, geranylgeranyl-PP => lycopene (module M00097, complete in this genome)]
Step 1: Geranylgeranyl diphosphate => Prephytoene diphosphate. 2 Geranylgeranyl diphosphate <=> Diphosphate + Prephytoene diphosphate (R02065, EC 2.5.1.32). Catalysed by 15-cis-phytoene synthase: UA75_10125, UA75_19170.
Step 2: Prephytoene diphosphate => 15-cis-Phytoene. Prephytoene diphosphate <=> Diphosphate + 15-cis-Phytoene (R04218, EC 2.5.1.32). Catalysed by 15-cis-phytoene synthase: UA75_10125, UA75_19170.
Step 3: 15-cis-Phytoene => 15,9'-dicis-Phytofluene. Reaction R09653. No gene is listed for this step.
Step 4: 15,9'-dicis-Phytofluene => 9,15,9'-tricis-zeta-Carotene. Reaction R09654. No gene is listed for this step.
Step 5: 9,15,9'-tricis-zeta-Carotene => 9,9'-dicis-zeta-Carotene. Reaction R09655. No gene is listed for this step.
Step 6: 9,9'-dicis-zeta-Carotene => 7,9,9'-tricis-Neurosporene. Reaction R09656. No gene is listed for this step.
Step 7: 7,9,9'-tricis-Neurosporene => 7,9,7',9'-tetracis-Lycopene. Reaction R09658. No gene is listed for this step.
Step 8: 7,9,7',9'-tetracis-Lycopene => Lycopene. Reaction R07512. No gene is listed for this step.
Step 9: From the product of step 2: 15-cis-Phytoene => all-trans-Phytofluene. 15-cis-Phytoene + Acceptor <=> all-trans-Phytofluene + Reduced acceptor (R09692, EC 1.3.99.28, 1.3.99.29, 1.3.99.31). Catalysed by phytoene desaturase: UA75_10120.
Step 10: all-trans-Phytofluene => all-trans-zeta-Carotene. all-trans-Phytofluene + Acceptor <=> all-trans-zeta-Carotene + Reduced acceptor (R04787, EC 1.3.99.28, 1.3.99.29, 1.3.99.31). Catalysed by phytoene desaturase: UA75_10120.
Step 11: all-trans-zeta-Carotene => all-trans-Neurosporene. all-trans-zeta-Carotene + Reduced acceptor + Oxygen <=> all-trans-Neurosporene + 2 H2O + Acceptor (R04798, EC 1.3.99.26, 1.3.99.28, 1.3.99.31). Catalysed by phytoene desaturase: UA75_10120.
Step 12: all-trans-Neurosporene => Lycopene. all-trans-Neurosporene + Reduced acceptor + Oxygen <=> Lycopene + Acceptor + 2 H2O (R04800, EC 1.3.99.26, 1.3.99.31). Catalysed by phytoene desaturase: UA75_10120.

[Zeaxanthin biosynthesis, lycopene => beta-carotene => zeaxanthin (module M01045, partly present)]
Step 1: Lycopene <=> gamma-Carotene (R05341, EC 5.5.1.19). Catalysed by lycopene beta-cyclase: UA75_12655.
Step 2: gamma-Carotene <=> beta-Carotene (R03824, EC 5.5.1.19). Catalysed by lycopene beta-cyclase: UA75_12655.
Step 3: beta-Carotene => beta-Cryptoxanthin. Reaction R07558. No gene is listed for this step.
Step 4: beta-Cryptoxanthin => Zeaxanthin. Reaction R07559. No gene is listed for this step.

[Further reactions]
* delta-Carotene <=> alpha-Carotene (R06962, EC 5.5.1.19). Catalysed by lycopene beta-cyclase: UA75_12655.
* Prephytoene diphosphate => 15-cis-Phytoene. Prephytoene diphosphate <=> all-trans-Phytoene + Diphosphate (R07270, EC 2.5.1.32). Catalysed by 15-cis-phytoene synthase: UA75_10125, UA75_19170.
* all-trans-Neurosporene <=> beta-Zeacarotene (R04801, EC 5.5.1.19). Catalysed by lycopene beta-cyclase: UA75_12655.
* beta-Zeacarotene <=> 7,8-Dihydro-beta-carotene (R07856, EC 5.5.1.19). Catalysed by lycopene beta-cyclase: UA75_12655.

[Modules complete in this genome]
* Lycopene biosynthesis, geranylgeranyl-PP => lycopene (M00097)
